Clusters of the STRING functional association network
Organism: Paenibacillus lautus

Protein import, and Sialidase superfamily: OME95071.1, OME92344.1, OME89781.1, OME81310.1, OME81311.1
Mixed, incl. LysR substrate binding domain, and Cell death: OME96678.1, OME96700.1, OME96935.1, OME96936.1, OME94690.1, OME94691.1, OME94723.1, OME94725.1, OME94726.1, BK123_09980, OME93580.1, OME94006.1, OME93952.1, OME93953.1, OME92684.1, OME92685.1, OME92222.1, OME91402.1, OME91455.1, OME91456.1, OME91457.1, OME91500.1, OME91501.1, OME91502.1, OME91503.1, PdaA, rsgA-3, OME91509.1, OME91510.1, OME91511.1, OME91512.1, OME90619.1, OME90988.1, OME90620.1, OME90634.1, OME90668.1, OME90687.1, OME90917.1, OME90277.1, OME90299.1, OME89722.1, OME89095.1, OME89231.1, OME89233.1, OME88721.1, OME88752.1, OME88755.1, OME88756.1, OME88757.1, OME88760.1, OME86020.1, BK123_34385
Mixed, incl. LysR substrate binding domain, and Carboxylesterase, type B: OME96678.1, OME96700.1, OME96935.1, OME96936.1, OME94690.1, OME94691.1, OME94723.1, OME94725.1, OME94726.1, BK123_09980, OME93580.1, OME94006.1, OME93952.1, OME93953.1, OME92684.1, OME92685.1, OME92222.1, OME91402.1, OME91455.1, OME91456.1, OME91457.1, OME90619.1, OME90988.1, OME90620.1, OME90634.1, OME90668.1, OME90687.1, OME90917.1, OME90277.1, OME90299.1, OME89722.1, OME89095.1, OME89231.1, OME89233.1, OME88721.1, OME88752.1, OME88755.1, OME88756.1, OME88757.1, OME88760.1, OME86020.1, BK123_34385
LysR substrate binding domain, and Conserved hypothetical protein 698: OME96678.1, OME96700.1, OME96935.1, OME96936.1, OME94690.1, OME94691.1, OME94723.1, OME94725.1, OME94726.1, BK123_09980, OME93580.1, OME94006.1, OME92684.1, OME92685.1, OME92222.1, OME91402.1, OME91455.1, OME91456.1, OME91457.1, OME90619.1, OME90988.1, OME90620.1, OME90634.1, OME90668.1, OME90687.1, OME90917.1, OME90277.1, OME90299.1, OME89722.1, OME89231.1, OME89233.1, OME88760.1, OME86020.1, BK123_34385
LysR substrate binding domain, and Conserved hypothetical protein 698: OME96678.1, OME96700.1, OME96935.1, OME96936.1, OME94690.1, OME94691.1, BK123_09980, OME93580.1, OME94006.1, OME92684.1, OME92685.1, OME92222.1, OME91402.1, OME91455.1, OME91456.1, OME91457.1, OME90634.1, OME90668.1, OME90687.1, OME90917.1, OME90277.1, OME90299.1, OME89722.1, OME89231.1, OME89233.1, OME88760.1, OME86020.1, BK123_34385
LysR substrate binding domain, and Conserved hypothetical protein 698: OME96678.1, OME96935.1, OME96936.1, OME92684.1, OME92685.1, OME92222.1, OME91402.1, OME91455.1, OME91456.1, OME91457.1, OME90634.1, OME90668.1, OME90687.1, OME90917.1, OME90277.1, OME90299.1, OME89722.1, OME89231.1, OME89233.1, OME88760.1, OME86020.1, BK123_34385
LysR substrate binding domain: OME96678.1, OME92684.1, OME92685.1, OME92222.1, OME91402.1, OME90634.1, OME90668.1, OME90687.1, OME90917.1, OME90277.1, OME90299.1, OME89722.1, OME89231.1, OME89233.1, OME88760.1, OME86020.1, BK123_34385
LysR substrate binding domain: OME96678.1, OME92222.1, OME91402.1, OME90634.1, OME90668.1, OME90687.1, OME90917.1, OME90299.1, OME89722.1, OME88760.1, OME86020.1, BK123_34385
LysR substrate binding domain: OME92222.1, OME90634.1, OME90917.1, OME89722.1, OME88760.1, OME86020.1, BK123_34385
Mixed, incl. HPr Serine kinase N terminus, and Lipoprotein metabolic process: OME88472.1, hprK-2, lgt-2, OME88476.1, OME88477.1
Mixed, incl. Carboxylesterase, type B, and Streptothricin acetyltransferase: OME93952.1, OME93953.1, OME89095.1, OME88721.1, OME88752.1, OME88755.1, OME88756.1, OME88757.1
Mixed, incl. Cell death, and Sulfatase: OME91500.1, OME91501.1, OME91502.1, OME91503.1, PdaA, rsgA-3, OME91509.1, OME91510.1, OME91511.1, OME91512.1
Cell death, and Sulfatase: OME91500.1, OME91501.1, OME91502.1, OME91503.1, PdaA
RsgA GTPase domain, and Mtb iron assimilation by chelation: rsgA-3, OME91509.1, OME91510.1, OME91511.1, OME91512.1
Mixed, incl. HTH-like domain, and Transposase activity: OME94035.1, OME93994.1, OME93995.1, OME93012.1, OME93013.1, OME93014.1, OME90038.1, OME90039.1, OME90040.1, OME89611.1, OME89612.1, OME89093.1, OME89094.1, OME84210.1, OME82873.1
Mixed, incl. HTH-like domain, and Homeodomain-like domain: OME94035.1, OME93994.1, OME93995.1, OME93012.1, OME93013.1, OME93014.1, OME84210.1
Mixed, incl. Drug resistance transporter EmrB-like, and Prevention of phagosomal-lysosomal fusion: BK123_00685, OME97000.1, OME94669.1, OME94715.1, OME94763.1, OME94881.1, OME95107.1, OME95108.1, OME93568.1, OME93573.1, OME93574.1, OME93575.1, OME94004.1, OME94005.1, OME93644.1, OME93646.1, OME93647.1, OME93648.1, OME93712.1, OME93713.1, OME92865.1, OME92866.1, OME92868.1, OME92869.1, OME93145.1, OME92870.1, OME92130.1, OME92131.1, OME92223.1, OME91266.1, OME91268.1, OME91269.1, OME90893.1, OME90894.1, OME90895.1, OME90896.1, OME89383.1, OME89391.1, OME89392.1, OME89393.1, OME89394.1, OME88699.1, OME88616.1, OME88617.1, OME87682.1, OME87683.1, OME86464.1, BK123_33395, OME86019.1, OME84181.1
Mixed, incl. Drug resistance transporter EmrB-like, and Helix_turn_helix multiple antibiotic resistance protein: BK123_00685, OME97000.1, OME94669.1, OME94715.1, OME94763.1, OME95107.1, OME95108.1, OME93568.1, OME93573.1, OME93574.1, OME93575.1, OME94004.1, OME94005.1, OME93644.1, OME93646.1, OME93647.1, OME93648.1, OME93712.1, OME93713.1, OME92130.1, OME92131.1, OME92223.1, OME91266.1, OME91268.1, OME91269.1, OME89383.1, OME89391.1, OME89392.1, OME89393.1, OME89394.1, OME88699.1, OME88616.1, OME88617.1, OME87682.1, OME87683.1, OME86464.1, BK123_33395, OME86019.1, OME84181.1
Mixed, incl. Drug resistance transporter EmrB-like, and Amino acid permease/ SLC12A domain: BK123_00685, OME97000.1, OME94669.1, OME94715.1, OME95107.1, OME95108.1, OME93568.1, OME93644.1, OME93646.1, OME93647.1, OME93648.1, OME93712.1, OME93713.1, OME92130.1, OME92131.1, OME92223.1, OME91266.1, OME91268.1, OME91269.1, OME89383.1, OME88699.1, OME88616.1, OME88617.1, OME87682.1, OME87683.1, OME86464.1, BK123_33395, OME86019.1, OME84181.1
Mixed, incl. Drug resistance transporter EmrB-like, and Sugar (and other) transporter: BK123_00685, OME97000.1, OME94669.1, OME94715.1, OME95107.1, OME95108.1, OME93568.1, OME93712.1, OME93713.1, OME92223.1, OME91266.1, OME91268.1, OME91269.1, OME88699.1, OME88616.1, OME88617.1, OME87682.1, OME87683.1, BK123_33395, OME86019.1, OME84181.1
Mixed, incl. Drug resistance transporter EmrB-like, and Sugar (and other) transporter: BK123_00685, OME97000.1, OME94669.1, OME94715.1, OME95107.1, OME95108.1, OME93568.1, OME92223.1, OME88699.1, OME88616.1, OME88617.1, OME87682.1, OME87683.1, BK123_33395, OME86019.1, OME84181.1
Mixed, incl. Drug resistance transporter EmrB-like, and Sugar (and other) transporter: BK123_00685, OME97000.1, OME94669.1, OME94715.1, OME93568.1, OME92223.1, OME88699.1, OME88616.1, OME88617.1, OME84181.1
Mixed, incl. Sugar (and other) transporter, and Drug resistance transporter EmrB-like: OME97000.1, OME94669.1, OME94715.1, OME92223.1, OME84181.1
Mixed, incl. Arginine biosynthesis, and Diaminopimelate metabolic process: BK123_01455, dapF, rocD, OME96422.1, OME96508.1, lysA, OME96586.1, OME93124.1, OME93125.1, thrB, Asd, OME91539.1, argC, argJ, argB, argD, ArgF, argG, argH, serC, dapA-2, OME89505.1
Diaminopimelate metabolic process, and Threonine biosynthesis: BK123_01455, dapF, OME96508.1, lysA, OME96586.1, OME93124.1, OME93125.1, thrB, Asd, serC, dapA-2, OME89505.1
Threonine biosynthesis, and ACT domain: OME96508.1, OME93124.1, OME93125.1, thrB, Asd, OME89505.1
Mixed, incl. Rad50/SbcC-type AAA domain, and AAA domain: OME94763.1, OME93573.1, OME93574.1, OME93575.1, OME94004.1, OME94005.1
Mostly uncharacterized, incl. Drug resistance transporter Bcr/CmlA subfamily, and Beta-propeller repeat: OME94881.1, OME92865.1, OME92866.1, OME92868.1, OME92869.1, OME93145.1, OME92870.1, OME90893.1, OME90894.1, OME90895.1, OME90896.1
Mixed, incl. Beta-propeller repeat, and Virulence activator alpha C-term: OME92865.1, OME92866.1, OME92868.1, OME92869.1, OME93145.1, OME92870.1
Mixed, incl. Drug resistance transporter Bcr/CmlA subfamily, and Tetratricopeptide repeat: OME94881.1, OME90893.1, OME90894.1, OME90895.1, OME90896.1
Mixed, incl. Helix-turn-helix XRE-family like proteins, and PPIC-type PPIASE domain: BK123_05355, OME94573.1, OME94574.1, OME94978.1, OME94979.1, OME94984.1, OME94985.1, OME94986.1, OME93933.1, OME93934.1, OME93935.1, OME92757.1, OME92758.1, OME92202.1, OME92251.1, BK123_17475, OME91263.1, OME91295.1, OME91296.1, OME91297.1, selO, OME89632.1, selD, OME89634.1, prsA, OME89636.1, OME89122.1, OME89123.1, OME89124.1
Mixed, incl. Helix-turn-helix XRE-family like proteins, and Potassium channel activity: BK123_05355, OME94573.1, OME94574.1, OME94978.1, OME94979.1, OME94984.1, OME94985.1, OME94986.1, OME93933.1, OME93934.1, OME93935.1, OME92757.1, OME92758.1, OME92202.1, OME92251.1, BK123_17475, OME91263.1, OME89122.1, OME89123.1, OME89124.1
Mixed, incl. Helix-turn-helix XRE-family like proteins, and Potassium channel activity: OME93933.1, OME93934.1, OME93935.1, OME92757.1, OME92758.1, BK123_17475, OME91263.1, OME89122.1, OME89123.1, OME89124.1
Mixed, incl. Potassium channel activity, and HNH endonuclease: OME93933.1, OME93934.1, OME93935.1, BK123_17475, OME91263.1
Mixed, incl. HAD-superfamily hydrolase, subfamily IIB, and Establishment of competence for transformation: OME94978.1, OME94979.1, OME94984.1, OME94985.1, OME94986.1, OME92202.1, OME92251.1
Mixed, incl. PPIC-type PPIASE domain, and Selenotransferase activity: OME89632.1, selD, OME89634.1, prsA, OME89636.1
Mixed, incl. Uncharacterised membrane protein YitT, and Nucleus: OME96115.1, OME96326.1, OME96327.1, OME96465.1, OME94623.1, OME94624.1, dacB, OME95125.1, OME93565.1, OME92755.1, OME92756.1, OME92284.1, OME92285.1, OME92286.1, OME92287.1, OME91253.1, OME91254.1, OME91638.1, OME90997.1, OME90901.1, OME90942.1, OME90136.1, OME90379.1, OME90137.1, OME90341.1, OME90342.1, OME90343.1, OME90344.1, OME89288.1, OME89289.1, OME88903.1, OME88904.1, OME88905.1, OME88906.1
Mixed, incl. Uncharacterised membrane protein YitT, and Cyclase activity: OME96115.1, OME96465.1, dacB, OME95125.1, OME92755.1, OME92756.1, OME91253.1, OME91254.1, OME91638.1, OME90997.1, OME90901.1, OME90942.1, OME89288.1, OME89289.1, OME88903.1, OME88904.1, OME88905.1, OME88906.1
Uncharacterised membrane protein YitT, and Cyclase activity: OME96115.1, OME96465.1, dacB, OME95125.1, OME91638.1, OME90997.1, OME90901.1, OME90942.1, OME89288.1, OME89289.1
Uncharacterised membrane protein YitT: OME96115.1, OME96465.1, OME90997.1, OME90901.1, OME90942.1
